Organism: Rattus norvegicus
EC: 6.3.2.3
Copies in the complex: 2

Reactions catalysed:
γ-Glutamylcysteine + Adenosine triphosphate + Glycine => Glutathione + Adenosine diphosphate + Phosphate
Adenosine triphosphate + γ-Glutamylcysteine + Glycine => Adenosine diphosphate + Phosphoric acid + Glutathione

Enzyme or complex: Glutathione synthetase (Gss, UniProt P46413)